MapMan bin: DNA damage response > DNA damage sensing and signalling > DNA damage checkpoint activation > ATR-ATRIP DNA damage sensor complex > kinase co-activator component ATRIP
Species: Carica papaya
Database: MapMan bin assignment (PLAZA 5.0)
Identifier: 14.1.3.1.2
Parent bin: DNA damage response > DNA damage sensing and signalling > DNA damage checkpoint activation > ATR-ATRIP DNA damage sensor complex

Genes assigned to this bin (1):
- Cpa.g.sc16.12
